Pathway: DNA replication - Gallibacterium salpingitidis
KEGG pathway gss03030
Organism: Gallibacterium salpingitidis (Prokaryotes > Bacteria > other Gammaproteobacteria > Gallibacterium)
Projected from a reference pathway through KEGG orthologs, so not all of it need apply to this organism.
Class: Genetic Information Processing > Replication and repair

## Genes
* dnaQ (NYR30_06180): DNA polymerase III subunit epsilon [K02342; EC 2.7.7.7]
* NYR30_08485: exonuclease domain-containing protein [K02342; EC 2.7.7.7]
* dnaE (NYR30_11545): DNA polymerase III subunit alpha [K02337; EC 2.7.7.7]
* dnaX (NYR30_08640): DNA polymerase III subunit gamma/tau [K02343; EC 2.7.7.7]
* holB (NYR30_08005): DNA polymerase III subunit delta' [K02341; EC 2.7.7.7]
* holA (NYR30_10360): DNA polymerase III subunit delta [K02340; EC 2.7.7.7]
* NYR30_03615: DNA polymerase III subunit psi [K02344; EC 2.7.7.7]
* NYR30_08625: DNA polymerase III subunit chi [K02339; EC 2.7.7.7]
* dnaN (NYR30_01455): DNA polymerase III subunit beta [K02338; EC 2.7.7.7]
* dnaB (NYR30_02155): replicative DNA helicase [K02314; EC 5.6.2.3]
* NYR30_04260: AAA family ATPase [K02314; EC 5.6.2.3]
* dnaB (NYR30_07255): replicative DNA helicase [K02314; EC 5.6.2.3]
* dnaG (NYR30_10540): DNA primase [K02316; EC 2.7.7.101]
* ssb (NYR30_07280): single-stranded DNA-binding protein [K03111]
* ssb (NYR30_11965): single-stranded DNA-binding protein [K03111]
* rnhA (NYR30_06185): ribonuclease HI [K03469; EC 3.1.26.4]
* rnhB (NYR30_09365): ribonuclease HII [K03470; EC 3.1.26.4]
* polA (NYR30_01545): DNA polymerase I [K02335; EC 2.7.7.7]
* ligA (NYR30_07240): NAD-dependent DNA ligase LigA [K01972; EC 6.5.1.2]
